Carotenoid biosynthesis - Edaphobacter sp. 12200R-103
KEGG pathway eda00906
Organism: Edaphobacter sp. 12200R-103 (Prokaryotes > Bacteria > Acidobacteriota > Edaphobacter)
Derived from the reference map by orthology, which does not show that the pathway is active here.
Class: Metabolism > Metabolism of terpenoids and polyketides

[Reactions]
  Geranylgeranyl diphosphate => Prephytoene diphosphate. 2 Geranylgeranyl diphosphate <=> Diphosphate + Prephytoene diphosphate (R02065, EC 2.5.1.32). Catalysed by 15-cis-phytoene synthase: GWR55_08000.
  Prephytoene diphosphate => 15-cis-Phytoene. Prephytoene diphosphate <=> Diphosphate + 15-cis-Phytoene (R04218, EC 2.5.1.32). Catalysed by 15-cis-phytoene synthase: GWR55_08000.
  Prephytoene diphosphate => 15-cis-Phytoene. Prephytoene diphosphate <=> all-trans-Phytoene + Diphosphate (R07270, EC 2.5.1.32). Catalysed by 15-cis-phytoene synthase: GWR55_08000.
